icosapentaenoate biosynthesis II (6-desaturase, mammals) in Cladosiphon okamuranus
Subsystem of cokagem C.okamuranus carotenoid curated, a genome-scale metabolic model of Cladosiphon okamuranus. It holds 4 reactions and 10 genes.

1. acyl-CoA synthetase
   α-linolenate + ATP + coenzyme A -> α-linolenoyl-CoA + AMP + diphosphate  (cytosol)
   Genes: (g17549.t1) or (g7072.t1) or (g10473.t1) or (g7800.t1) or (g16711.t1)

2. α-linolenoyl-CoA Δ6-desaturase
   2 H+ + α-linolenoyl-CoA + oxygen + 2 a ferrocytochrome b5 -> 2 a ferricytochrome b5 + stearidonoyl-CoA + 2 H2O  (cytosol)
   Genes: g9530.t1

3. 3-oxo-arachidoyl-CoA reductase
   3-oxo-icosatetraenoyl-CoA + NAD(P)H + H+ -> (8Z,11Z,14Z,17Z)-3-hydroxy-icosa-8,11,14,17-tetraenoyl-CoA + NAD(P)+  (cytosol)
   Genes: (g4389.t1) or (g5421.t1)

4. RXN-16021
   (8Z,11Z,14Z,17Z)-3-hydroxy-icosa-8,11,14,17-tetraenoyl-CoA -> H2O + (2E,8Z,11Z,14Z,17Z)-icosa-2,8,11,14,17-pentaenoyl-CoA  (cytosol)
   Genes: (g16356.t1) or (g8153.t1)

Genes: g17549.t1, g7072.t1, g10473.t1, g7800.t1, g16711.t1, g9530.t1, g4389.t1, g5421.t1, g16356.t1, g8153.t1